Selenocysteinyl-tRNA(Sec) biosynthesis in Jiangella asiatica

Class: Aminoacyl-tRNA biosynthesis. Proteins placed by automatic annotation (unreviewed entries).

Sub-pathway: L-seryl-tRNA(Sec) from L-serine and tRNA(Sec)
Step 1 of 1: serine--tRNA ligase (EC 6.1.1.11). Genes: serS (E1269_19235, A0A4R5D935)
  tRNA(Ser) + L-serine + ATP = L-seryl-tRNA(Ser) + AMP + diphosphate + H(+) [RHEA:12292]
  tRNA(Sec) + L-serine + ATP = L-seryl-tRNA(Sec) + AMP + diphosphate + H(+) [RHEA:42580]
